One subsystem of Minicystis-rosea (paromita98/RECONSTRUCTION-OF-GENOME-SCALE-METABOLIC-MODEL), a genome-scale metabolic model of Minicystis rosea: 6 reactions and 5 genes.

1. 4-Coumarate:CoA ligase (AMP-forming), EC 6.2.1.12
   ATP + CoA + 4-Coumarate => H+ + AMP + PPi + 4-Coumaroyl-CoA  (cytosol)
   Genes: NZ_CP016211_1_5548395_5550164

2. Caffeate:CoA ligase (AMP-forming), EC 6.2.1.12
   ATP + CoA + Caffeate => H+ + AMP + PPi + Caffeoyl-CoA  (cytosol)
   Genes: NZ_CP016211_1_5548395_5550164

3. Ferulate:CoA ligase (AMP-forming), EC 6.2.1.12
   ATP + CoA + Ferulate => H+ + AMP + PPi + Feruloyl-CoA  (cytosol)
   Genes: NZ_CP016211_1_13304001_13305551 or NZ_CP016211_1_4373717_4372296 or NZ_CP016211_1_5282136_5280625 or NZ_CP016211_1_5548395_5550164 or NZ_CP016211_1_8035431_8036960

4. Sinapate:CoA ligase (AMP-forming), EC 6.2.1.12
   ATP + CoA + Sinapate => H+ + AMP + PPi + Sinapoyl-CoA  (cytosol)
   Genes: NZ_CP016211_1_5548395_5550164

5. trans-Cinnamate:CoA ligase (AMP-forming), EC 6.2.1.12
   ATP + CoA + (E)-Cinnamate => H+ + AMP + PPi + Cinnamoyl-CoA  (cytosol)
   Genes: NZ_CP016211_1_5548395_5550164

6. 4-coumarate:CoA ligase (AMP-forming), EC 6.2.1.12
   ATP + CoA + 5-Hydroxyferulate => AMP + PPi + 5-Hydroxyferuloyl-CoA  (cytosol)
   Genes: NZ_CP016211_1_5548395_5550164

Genes: NZ_CP016211_1_5548395_5550164, NZ_CP016211_1_13304001_13305551, NZ_CP016211_1_4373717_4372296, NZ_CP016211_1_5282136_5280625, NZ_CP016211_1_8035431_8036960

Subsystem: umbelliferone biosynthesis